Downstream signaling events of B Cell Receptor (BCR)

Organism: Sus scrofa
Source: Reactome R-SSC-1168372

Inferred computationally, by protein orthology, from the curated human pathway; names of forms and residue numbers follow that pathway's proteins.

PMID: 17052215, 19909372

Parent pathway: B Cell Activation
Sub-pathways:
- Activation of RAS in B cells
- Calcineurin activates NFAT
- Activation of NF-kappaB in B cells

Members (sub-pathways included) (45): A0A286ZS34, ADRM1, BCL10, CARD11, CHUK, FKBP1A, HRAS, IKBKB, IKBKG, KRAS, MALT1, NFKB1, NFKBIA, NFKBIB, NFKBIE, NRAS, PSMA3, PSMA6, PSMA7, PSMB1, PSMB2, PSMB3, PSMB7, PSMC1, PSMC2, PSMC3, PSMC4, PSMC6, PSMD1, PSMD11, PSMD12, PSMD13, PSMD14, PSMD2, PSMD3, PSMD6, PSMD7, PSMD8, RASGRP1, RASGRP3, REL, RELA, RPS27A, UBA52, UBC